D-alanine biosynthesis in Acinetobacter wuhouensis

Class: Amino-acid biosynthesis. Proteins placed by automatic annotation (unreviewed entries).

Sub-pathway: D-alanine from L-alanine
Step 1 of 1: alanine racemase (EC 5.1.1.1). Genes: alr (EXU28_15210, A0A4Q7AD96), alr (EXU28_00090, A0A4V2DNJ7)
  L-alanine = D-alanine [RHEA:20249]
